Carubv10001291m.g targets
Capsella rubella, PlantRegMap

Method: promoter motif matches that lie in conserved elements or pass the FunTFBS conservation filter

Targets with a functional binding site (FunTFBS) (85):
Carubv10000045m.g, Carubv10000223m.g, Carubv10000827m.g, Carubv10001024m.g, Carubv10001283m.g, Carubv10002378m.g, Carubv10002766m.g, Carubv10003187m.g, Carubv10004570m.g, Carubv10004840m.g, Carubv10004861m.g, Carubv10004958m.g, Carubv10005360m.g, Carubv10005594m.g, Carubv10005725m.g, Carubv10006019m.g, Carubv10006686m.g, Carubv10006764m.g, Carubv10006931m.g, Carubv10008251m.g, Carubv10008253m.g, Carubv10008278m.g, Carubv10008385m.g, Carubv10008403m.g, Carubv10009722m.g,
Carubv10010092m.g, Carubv10010462m.g, Carubv10010503m.g, Carubv10010959m.g, Carubv10011096m.g, Carubv10011521m.g, Carubv10011639m.g, Carubv10012062m.g, Carubv10012280m.g, Carubv10012833m.g, Carubv10012901m.g, Carubv10012904m.g, Carubv10012974m.g, Carubv10013173m.g, Carubv10013197m.g, Carubv10013280m.g, Carubv10013791m.g, Carubv10013882m.g, Carubv10014277m.g, Carubv10014327m.g, Carubv10014377m.g, Carubv10014517m.g, Carubv10014898m.g, Carubv10015075m.g, Carubv10015088m.g,
Carubv10015149m.g, Carubv10016408m.g, Carubv10016939m.g, Carubv10017639m.g, Carubv10017938m.g, Carubv10017975m.g, Carubv10018544m.g, Carubv10018623m.g, Carubv10018985m.g, Carubv10019095m.g, Carubv10019514m.g, Carubv10019687m.g, Carubv10019947m.g, Carubv10020117m.g, Carubv10020190m.g, Carubv10021481m.g, Carubv10022873m.g, Carubv10024520m.g, Carubv10024561m.g, Carubv10025424m.g, Carubv10025760m.g, Carubv10025833m.g, Carubv10025888m.g, Carubv10025957m.g, Carubv10026011m.g,
Carubv10026025m.g, Carubv10026060m.g, Carubv10026385m.g, Carubv10026473m.g, Carubv10027868m.g, Carubv10027878m.g, Carubv10027948m.g, Carubv10028344m.g, Carubv10028594m.g, Carubv10028619m.g

Targets with a motif in a conserved element (183):
Carubv10000027m.g Carubv10000068m.g Carubv10000165m.g Carubv10000203m.g Carubv10000233m.g Carubv10000310m.g Carubv10000314m.g Carubv10000331m.g Carubv10000335m.g Carubv10000368m.g Carubv10000704m.g Carubv10000967m.g Carubv10001076m.g Carubv10001381m.g Carubv10001431m.g Carubv10001499m.g Carubv10001551m.g Carubv10001593m.g Carubv10001875m.g Carubv10002123m.g Carubv10002214m.g Carubv10002381m.g Carubv10002453m.g Carubv10002631m.g Carubv10002724m.g
Carubv10002833m.g Carubv10003224m.g Carubv10003304m.g Carubv10003456m.g Carubv10003818m.g Carubv10003920m.g Carubv10004098m.g Carubv10004131m.g Carubv10004419m.g Carubv10004520m.g Carubv10004578m.g Carubv10004719m.g Carubv10004795m.g Carubv10004799m.g Carubv10004947m.g Carubv10005366m.g Carubv10005467m.g Carubv10005661m.g Carubv10005809m.g Carubv10005903m.g Carubv10006179m.g Carubv10006378m.g Carubv10006475m.g Carubv10006857m.g Carubv10007068m.g
Carubv10007203m.g Carubv10007372m.g Carubv10007610m.g Carubv10007660m.g Carubv10007766m.g Carubv10008105m.g Carubv10008174m.g Carubv10008200m.g Carubv10008234m.g Carubv10008312m.g Carubv10008505m.g Carubv10008662m.g Carubv10008784m.g Carubv10008861m.g Carubv10008882m.g Carubv10008889m.g Carubv10008976m.g Carubv10009224m.g Carubv10009948m.g Carubv10010171m.g Carubv10010185m.g Carubv10010729m.g Carubv10010906m.g Carubv10010909m.g Carubv10011195m.g
Carubv10011209m.g Carubv10011308m.g Carubv10011496m.g Carubv10011901m.g Carubv10011974m.g Carubv10011993m.g Carubv10012012m.g Carubv10012141m.g Carubv10012160m.g Carubv10012207m.g Carubv10012337m.g Carubv10012627m.g Carubv10012728m.g Carubv10012916m.g Carubv10012922m.g Carubv10012929m.g Carubv10013111m.g Carubv10013126m.g Carubv10013190m.g Carubv10013254m.g Carubv10013941m.g Carubv10014130m.g Carubv10014238m.g Carubv10014497m.g Carubv10014505m.g
Carubv10014616m.g Carubv10014684m.g Carubv10014843m.g Carubv10015176m.g Carubv10015385m.g Carubv10015415m.g Carubv10015805m.g Carubv10015865m.g Carubv10015948m.g Carubv10016335m.g Carubv10016682m.g Carubv10016900m.g Carubv10016919m.g Carubv10016952m.g Carubv10017092m.g Carubv10017190m.g Carubv10017247m.g Carubv10017281m.g Carubv10017450m.g Carubv10017605m.g Carubv10017735m.g Carubv10018063m.g Carubv10018112m.g Carubv10018527m.g Carubv10018547m.g
Carubv10018922m.g Carubv10018979m.g Carubv10019136m.g Carubv10019591m.g Carubv10019943m.g Carubv10020024m.g Carubv10020074m.g Carubv10020211m.g Carubv10020395m.g Carubv10020535m.g Carubv10020624m.g Carubv10020876m.g Carubv10020977m.g Carubv10021037m.g Carubv10021205m.g Carubv10021415m.g Carubv10021936m.g Carubv10022105m.g Carubv10022317m.g Carubv10022569m.g Carubv10023390m.g Carubv10023402m.g Carubv10023741m.g Carubv10024005m.g Carubv10024381m.g
Carubv10024440m.g Carubv10024573m.g Carubv10024876m.g Carubv10025078m.g Carubv10025142m.g Carubv10025171m.g Carubv10025376m.g Carubv10025678m.g Carubv10025761m.g Carubv10025770m.g Carubv10025999m.g Carubv10026069m.g Carubv10026103m.g Carubv10026256m.g Carubv10026349m.g Carubv10026352m.g Carubv10026459m.g Carubv10026615m.g Carubv10026724m.g Carubv10026784m.g Carubv10027029m.g Carubv10027065m.g Carubv10027087m.g Carubv10027095m.g Carubv10027834m.g
Carubv10027877m.g Carubv10028034m.g Carubv10028105m.g Carubv10028207m.g Carubv10028332m.g Carubv10028478m.g Carubv10028527m.g Carubv10028541m.g
